FoF1-type ATP synthase in Sulfuricystis multivorans J5B

Genome GCF_003966565.1 (Betaproteobacteria); 8 of 12 orthologous groups present.

- AtpA, FoF1-type ATP synthase, alpha subunit (COG0056; EC 7.1.2.2): EL335_RS05825 (WP_126444994.1, 488 aa), EL335_RS12795 (WP_126447503.1, 512 aa)
- AtpD, FoF1-type ATP synthase, beta subunit (COG0055; EC 7.1.2.2): EL335_RS05795 (WP_126444982.1, 471 aa), EL335_RS12785 (WP_126447499.1, 465 aa)
- AtpG, FoF1-type ATP synthase, gamma subunit (COG0224; EC 7.1.2.2): EL335_RS05830 (WP_126444996.1, 281 aa), EL335_RS12790 (WP_126447501.1, 293 aa)
- AtpH, FoF1-type ATP synthase, delta subunit (COG0712; EC 7.1.2.2): EL335_RS12800 (WP_126447505.1, 177 aa)
- AtpC, FoF1-type ATP synthase, epsilon subunit (COG0355; EC 7.1.2.2): EL335_RS05800 (WP_126444984.1, 135 aa), EL335_RS12780 (WP_126447497.1, 139 aa)
- AtpB, FoF1-type ATP synthase, membrane subunit a (COG0356; EC 7.1.2.2): EL335_RS05810 (WP_126444988.1, 225 aa), EL335_RS12815 (WP_126447511.1, 285 aa)
- AtpF, FoF1-type ATP synthase, membrane subunit b or b' (COG0711; EC 7.1.2.2): EL335_RS05820 (WP_126444992.1, 256 aa), EL335_RS12805 (WP_126447507.1, 156 aa)
- AtpE, FoF1-type ATP synthase, membrane subunit c/Archaeal/vacuolar-type H+-ATPase, subunit K (COG0636; EC 7.1.2.2): EL335_RS05815 (WP_126444990.1, 88 aa), EL335_RS12810 (WP_126447509.1, 81 aa)
Not found in this genome: AtpI (COG3312), AtpZ (COG5336), Atp1 (COG5756), AtpR (COG5757)
